Organism: Lotus japonicus
Source: MapMan bin assignment (MapMan store resource 543)

Genes assigned to this bin (16):
lotjagi1g1v0062600, lotjagi1g1v0065900, lotjagi1g1v0417200, lotjagi1g1v0482500, lotjagi1g1v0622300, lotjagi2g1v0324000, lotjagi2g1v0394950, lotjagi3g1v0021700, lotjagi3g1v0371400, lotjagi3g1v0488900, lotjagi4g1v0114300, lotjagi4g1v0157000, lotjagi5g1v0272700_lc, lotjagi6g1v0000700, lotjagi6g1v0196700_lc, lotjagi6g1v0290400

MapMan bin: Protein modification > phosphorylation > TKL protein kinase superfamily > protein kinase (LysM)
Identifier: 18.4.1.21
Parent bin: Protein modification > phosphorylation > TKL protein kinase superfamily
